One subsystem of Gut microbiome atlas model msp_0966, a genome-scale metabolic model of unclassified Clostridiales 4 (metagenomic species pangenome msp_0966): 153 reactions.
The model file names no subsystems; reactions are grouped by the subsystem or pathway that their identifiers have in BiGG, VMH, KEGG or MetaCyc, so a group may be only a fragment of its pathway.

1. t_Cl
   Cl- [boundary] ⇌ Cl- [cytosol]

2. t_Sulfate
   Sulfate [boundary] ⇌ Sulfate [cytosol]

3. t_Cu2+
   Cu2+ [boundary] ⇌ Cu2+ [cytosol]

4. t_Mg
   Mg [boundary] ⇌ Mg [cytosol]

5. t_Ca2+
   Ca2+ [boundary] ⇌ Ca2+ [cytosol]

6. t_NH3
   NH3 [boundary] ⇌ NH3 [cytosol]

7. t_H2O
   H2O [boundary] ⇌ H2O [cytosol]

8. t_Biomass
   Biomass [boundary] ⇌ Biomass [cytosol]

9. t_D-Lactate
   D-Lactate [boundary] ⇌ D-Lactate [cytosol]

10. t_Ethanol
   Ethanol [boundary] ⇌ Ethanol [cytosol]

11. t_Formate
   Formate [boundary] ⇌ Formate [cytosol]

12. t_H2
   H2 [boundary] ⇌ H2 [cytosol]

13. t_L-Lactate
   L-Lactate [boundary] ⇌ L-Lactate [cytosol]

14. t_Nitrite
   Nitrite [boundary] ⇌ Nitrite [cytosol]

15. t_Phosphate
   Phosphate [boundary] ⇌ Phosphate [cytosol]

16. t_Propionate
   Propionate [boundary] ⇌ Propionate [cytosol]

17. t_O2
   O2 [boundary] ⇌ O2 [cytosol]

18. t_D-Glucose
   D-Glucose [boundary] ⇌ D-Glucose [cytosol]

19. t_CO2
   CO2 [boundary] ⇌ CO2 [cytosol]

20. t_Acetate
   Acetate [boundary] ⇌ Acetate [cytosol]

21. t_Succinate
   Succinate [boundary] ⇌ Succinate [cytosol]

22. t_(S,S)-2,3-Butanediol
   (S,S)-2,3-Butanediol [boundary] ⇌ (S,S)-2,3-Butanediol [cytosol]

23. t_H2S
   H2S [boundary] ⇌ H2S [cytosol]

24. t_Fe2
   Fe2+ [boundary] ⇌ Fe2+ [cytosol]

25. t_fe3
   fe3 [boundary] ⇌ fe3 [cytosol]

26. t_Acetaldehyde
   Acetaldehyde [boundary] ⇌ Acetaldehyde [cytosol]

27. t_Adenosine
   Adenosine [boundary] ⇌ Adenosine [cytosol]

28. t_AMP
   AMP [boundary] ⇌ AMP [cytosol]

29. t_Amylotriose
   Amylotriose [boundary] ⇌ Amylotriose [cytosol]

30. t_BIOT
   BIOT [boundary] ⇌ BIOT [cytosol]

31. t_Choline
   Choline [boundary] ⇌ Choline [cytosol]

32. t_Cytidine
   Cytidine [boundary] ⇌ Cytidine [cytosol]

33. t_Cytosine
   Cytosine [boundary] ⇌ Cytosine [cytosol]

34. t_DAlanine
   D-Alanine [boundary] ⇌ D-Alanine [cytosol]

35. t_Deoxyadenosine
   Deoxyadenosine [boundary] ⇌ Deoxyadenosine [cytosol]

36. t_Deoxycytidine
   Deoxycytidine [boundary] ⇌ Deoxycytidine [cytosol]

37. t_Deoxyguanosine
   Deoxyguanosine [boundary] ⇌ Deoxyguanosine [cytosol]

38. t_Deoxyinosine
   Deoxyinosine [boundary] ⇌ Deoxyinosine [cytosol]

39. t_Deoxyuridine
   Deoxyuridine [boundary] ⇌ Deoxyuridine [cytosol]

40. t_DRibose
   D-Ribose [boundary] ⇌ D-Ribose [cytosol]

41. t_DSerine
   D-Serine [boundary] ⇌ D-Serine [cytosol]

42. t_Glycerol
   Glycerol [boundary] ⇌ Glycerol [cytosol]

43. t_GSH
   GSH [boundary] ⇌ GSH [cytosol]

44. t_Guanine
   Guanine [boundary] ⇌ Guanine [cytosol]

45. t_H2S2O3
   H2S2O3 [boundary] ⇌ H2S2O3 [cytosol]

46. t_Heme
   Heme [boundary] ⇌ Heme [cytosol]

47. t_Homocysteine
   Homocysteine [boundary] ⇌ Homocysteine [cytosol]

48. t_HYXN
   HYXN [boundary] ⇌ HYXN [cytosol]

49. t_Inosine
   Inosine [boundary] ⇌ Inosine [cytosol]

50. t_LACT
   LACT [boundary] ⇌ LACT [cytosol]

51. t_LAlanine
   L-Alanine [boundary] ⇌ L-Alanine [cytosol]

52. t_LArginine
   L-Arginine [boundary] ⇌ L-Arginine [cytosol]

53. t_LAsparagine
   L-Asparagine [boundary] ⇌ L-Asparagine [cytosol]

54. t_LAspartate
   L-Aspartate [boundary] ⇌ L-Aspartate [cytosol]

55. t_LCysteine
   L-Cysteine [boundary] ⇌ L-Cysteine [cytosol]

56. t_LGlutamate
   L-Glutamate [boundary] ⇌ L-Glutamate [cytosol]

57. t_LGlutamine
   L-Glutamine [boundary] ⇌ L-Glutamine [cytosol]

58. t_LHistidine
   L-Histidine [boundary] ⇌ L-Histidine [cytosol]

59. t_LInositol
   L-Inositol [boundary] ⇌ L-Inositol [cytosol]

60. t_LIsoleucine
   L-Isoleucine [boundary] ⇌ L-Isoleucine [cytosol]

61. t_LLeucine
   L-Leucine [boundary] ⇌ L-Leucine [cytosol]

62. t_LLysine
   L-Lysine [boundary] ⇌ L-Lysine [cytosol]

63. t_LMethionine
   L-Methionine [boundary] ⇌ L-Methionine [cytosol]

64. t_LPhenylalanine
   L-Phenylalanine [boundary] ⇌ L-Phenylalanine [cytosol]

65. t_LThreonine
   L-Threonine [boundary] ⇌ L-Threonine [cytosol]

66. t_LTryptophan
   L-Tryptophan [boundary] ⇌ L-Tryptophan [cytosol]

67. t_LTyrosine
   L-Tyrosine [boundary] ⇌ L-Tyrosine [cytosol]

68. t_LValine
   L-Valine [boundary] ⇌ L-Valine [cytosol]

69. t_Maltose
   Maltose [boundary] ⇌ Maltose [cytosol]

70. t_Niacin
   Niacin [boundary] ⇌ Niacin [cytosol]

71. t_Ornithine
   Ornithine [boundary] ⇌ Ornithine [cytosol]

72. t_PPi
   PPi [boundary] ⇌ PPi [cytosol]

73. t_Pyridoxol
   Pyridoxol [boundary] ⇌ Pyridoxol [cytosol]

74. t_XAN
   XAN [boundary] ⇌ XAN [cytosol]

75. t_(R)3Hydroxybutanoate
   (R)-3-Hydroxybutanoate [boundary] ⇌ (R)-3-Hydroxybutanoate [cytosol]

76. t_5Deoxyadenosine
   5'-Deoxyadenosine [boundary] ⇌ 5'-Deoxyadenosine [cytosol]

77. t_Acetoacetate
   Acetoacetate [boundary] ⇌ Acetoacetate [cytosol]

78. t_Citrate
   Citrate [boundary] ⇌ Citrate [cytosol]

79. t_CysGly
   Cys-Gly [boundary] ⇌ Cys-Gly [cytosol]

80. t_Glycine
   Glycine [boundary] ⇌ Glycine [cytosol]

81. t_Glycolaldehyde
   Glycolaldehyde [boundary] ⇌ Glycolaldehyde [cytosol]

82. t_LProline
   L-Proline [boundary] ⇌ L-Proline [cytosol]

83. t_Maltohexaose
   Maltohexaose [boundary] ⇌ Maltohexaose [cytosol]

84. t_Methanol
   Methanol [boundary] ⇌ Methanol [cytosol]

85. t_NAcetylDglucosamine
   N-Acetyl-D-glucosamine [boundary] ⇌ N-Acetyl-D-glucosamine [cytosol]

86. t_PM
   PM [boundary] ⇌ PM [cytosol]

87. t_Putrescine
   Putrescine [boundary] ⇌ Putrescine [cytosol]

88. t_Pyridoxal
   Pyridoxal [boundary] ⇌ Pyridoxal [cytosol]

89. t_Riboflavin
   Riboflavin [boundary] ⇌ Riboflavin [cytosol]

90. t_Sorbitol
   Sorbitol [boundary] ⇌ Sorbitol [cytosol]

91. t_Spermidine
   Spermidine [boundary] ⇌ Spermidine [cytosol]

92. t_Sucrose
   Sucrose [boundary] ⇌ Sucrose [cytosol]

93. t_Taurine
   Taurine [boundary] ⇌ Taurine [cytosol]

94. t_Thiamin
   Thiamin [boundary] ⇌ Thiamin [cytosol]

95. t_Thymidine
   Thymidine [boundary] ⇌ Thymidine [cytosol]

96. t_Thyminose
   Thyminose [boundary] ⇌ Thyminose [cytosol]

97. t_Uracil
   Uracil [boundary] ⇌ Uracil [cytosol]

98. t_Uridine
   Uridine [boundary] ⇌ Uridine [cytosol]

99. t_Mn2+
   Mn2+ [boundary] ⇌ Mn2+ [cytosol]

100. t_Formaldehyde
   Formaldehyde [boundary] ⇌ Formaldehyde [cytosol]

101. t_Fumarate
   Fumarate [boundary] ⇌ Fumarate [cytosol]

102. t_Oxidized glutathione
   Oxidized glutathione [boundary] ⇌ Oxidized glutathione [cytosol]

103. t_Adenine
   Adenine [boundary] ⇌ Adenine [cytosol]

104. t_Nicotinamide
   Nicotinamide [boundary] ⇌ Nicotinamide [cytosol]

105. t_4-Hydroxybenzoate
   4-Hydroxybenzoate [boundary] ⇌ 4-Hydroxybenzoate [cytosol]

106. t_Co2+
   Co2+ [boundary] ⇌ Co2+ [cytosol]

107. t_D-Glutamate
   D-Glutamate [boundary] ⇌ D-Glutamate [cytosol]

108. t_Chorismate
   Chorismate [boundary] ⇌ Chorismate [cytosol]

109. t_Folate
   Folate [boundary] ⇌ Folate [cytosol]

110. t_N-Acetyl-D-mannosamine
   N-Acetyl-D-mannosamine [boundary] ⇌ N-Acetyl-D-mannosamine [cytosol]

111. t_Siroheme
   Siroheme [boundary] ⇌ Siroheme [cytosol]

112. t_Menaquinone 7
   Menaquinone 7 [boundary] ⇌ Menaquinone 7 [cytosol]

113. NADH dehydrogenase (menaquinone-7 & 4 protons), EC 1.6.5.3
   NADH [cytosol] + 5 H+ [cytosol] + Menaquinone 7 [cytosol] → NAD [cytosol] + mql7 [cytosol] + 4 H+ [extracellularC]

114. NADH dehydrogenase (Menaquinone 7 & 2 protons)
   NADH [cytosol] + 3 H+ [cytosol] + Menaquinone 7 [cytosol] → NAD [cytosol] + mql7 [cytosol] + 2 H+ [extracellularC]

115. t_2-Demethylmenaquinone 8
   2-Demethylmenaquinone 8 [boundary] ⇌ 2-Demethylmenaquinone 8 [cytosol]

116. NADH dehydrogenase (demethylmenaquinone-8 & 3 protons) (periplasm), EC 1.6.5.3
   NADH [cytosol] + 2-Demethylmenaquinone 8 [cytosol] + H+ [extracellularC] → NAD [cytosol] + 2-Demethylmenaquinol 8 [cytosol]

117. NADH dehydrogenase (demethylmenaquinone-8 & 2.8 protons), EC 1.6.5.3
   NADH [cytosol] + 3.8 H+ [cytosol] + 2-Demethylmenaquinone 8 [cytosol] → NAD [cytosol] + 2-Demethylmenaquinol 8 [cytosol] + 2.8 H+ [extracellularC]

118. t_Menaquinone 8
   Menaquinone 8 [boundary] ⇌ Menaquinone 8 [cytosol]

119. NADH dehydrogenase (menaquinone-8 & 3 protons) (periplasm), EC 1.6.5.3
   NADH [cytosol] + 4 H+ [cytosol] + Menaquinone 8 [cytosol] → NAD [cytosol] + Menaquinol 8 [cytosol] + 3 H+ [extracellularC]

120. NADH dehydrogenase (menaquinone-8 & 2 protons), EC 1.6.5.3
   NADH [cytosol] + 3 H+ [cytosol] + Menaquinone 8 [cytosol] → NAD [cytosol] + Menaquinol 8 [cytosol] + 2 H+ [extracellularC]

121. t_Ubiquinone-8
   Ubiquinone-8 [boundary] ⇌ Ubiquinone-8 [cytosol]

122. t_2-Oxobutyrate
   2-Oxobutyrate [boundary] ⇌ 2-Oxobutyrate [cytosol]

123. t_3MOP
   3MOP [boundary] ⇌ 3MOP [cytosol]

124. t_Neu5Ac
   Neu5Ac [boundary] ⇌ Neu5Ac [cytosol]

125. t_Glycerol-3-phosphate
   Glycerol-3-phosphate [boundary] ⇌ Glycerol-3-phosphate [cytosol]

126. t_H+
   H+ [boundary] ⇌ H+ [cytosol]

127. t_indol
   indol [boundary] ⇌ indol [cytosol]

128. t_Nicotinamide ribonucleotide
   Nicotinamide ribonucleotide [boundary] ⇌ Nicotinamide ribonucleotide [cytosol]

129. t_PAN
   PAN [boundary] ⇌ PAN [cytosol]

130. t_Pyridoxal phosphate
   Pyridoxal phosphate [boundary] ⇌ Pyridoxal phosphate [cytosol]

131. t_Zn2+
   Zn2+ [boundary] ⇌ Zn2+ [cytosol]

132. t_1,2-Diacyl-sn-glycerol dioctadecanoyl
   1,2-Diacyl-sn-glycerol dioctadecanoyl [boundary] ⇌ 1,2-Diacyl-sn-glycerol dioctadecanoyl [cytosol]

133. t_meso-2,6-Diaminopimelate
   meso-2,6-Diaminopimelate [boundary] ⇌ meso-2,6-Diaminopimelate [cytosol]

134. t_L-Serine
   L-Serine [boundary] ⇌ L-Serine [cytosol]

135. t_D-Fructose
   D-Fructose [boundary] ⇌ D-Fructose [cytosol]

136. t_D-Mannose
   D-Mannose [boundary] ⇌ D-Mannose [cytosol]

137. t_L-Rhamnose
   L-Rhamnose [boundary] ⇌ L-Rhamnose [cytosol]

138. t_beta D-Galactose
   beta D-Galactose [boundary] ⇌ beta D-Galactose [cytosol]

139. t_L-Fucose
   L-Fucose [boundary] ⇌ L-Fucose [cytosol]

140. t_Starch
   Starch [boundary] ⇌ Starch [cytosol]

141. t_octanoate
   octanoate [boundary] ⇌ octanoate [cytosol]

142. t_Melibiose
   Melibiose [boundary] ⇌ Melibiose [cytosol]

143. t_Amylose
   Amylose [boundary] ⇌ Amylose [cytosol]

144. t_Raffinose_Melitose
   Melitose [boundary] ⇌ Melitose [cytosol]

145. t_Isovaleric_acid
   Isovaleric acid [boundary] ⇌ Isovaleric acid [cytosol]

146. t_H2O2
   H2O2 [boundary] ⇌ H2O2 [cytosol]

147. t_Nitric_oxide
   NO [boundary] ⇌ NO [cytosol]

148. NADH dehydrogenase (ubiquinone-8 & 3 protons) (periplasm), EC 1.6.5.3
   NADH [cytosol] + 4 H+ [cytosol] + Ubiquinone-8 [cytosol] → NAD [cytosol] + Ubiquinol-8 [cytosol] + 3 H+ [extracellularC]

149. NADH:ubiquinone oxidoreductase, EC 1.6.5.3, 1.6.99.3
   QH2 [cytosol] → Q [cytosol] + 2 H+ [extracellularC]

150. NADH dehydrogenase (ubiquinone-8 & 4 protons), EC 1.6.5.3
   NADH [cytosol] + 5 H+ [cytosol] + Ubiquinone-8 [cytosol] → NAD [cytosol] + Ubiquinol-8 [cytosol] + 4 H+ [extracellularC]

151. NADH dehydrogenase (methylmenaquinone-7 & 4 protons), EC 1.6.5.3
   NADH [cytosol] + 5 H+ [cytosol] + methylmenaquinone 7 [cytosol] → NAD [cytosol] + methymenaquinol 7 [cytosol] + 4 H+ [extracellularC]

152. NADH dehydrogenase (ubiquinone-8 & 3.5 protons), EC 1.6.5.3
   NADH [cytosol] + 4.5 H+ [cytosol] + Ubiquinone-8 [cytosol] → NAD [cytosol] + Ubiquinol-8 [cytosol] + 3.5 H+ [extracellularC]

153. t_Sulfite
   Sulfite [boundary] ⇌ Sulfite [cytosol]

Subsystem: Transport